Regulon: KN539346.1_FG001 targets
Species: Oryza longistaminata
Database: PlantRegMap
Method: promoter motif matches that lie in conserved elements or pass the FunTFBS conservation filter

Targets with a functional binding site (FunTFBS) (44):
KN538689.1_FG012, KN538713.1_FG105, KN538722.1_FG036, KN538725.1_FG067, KN538725.1_FG106, KN538797.1_FG009, KN538808.1_FG044, KN538815.1_FG002, KN538829.1_FG012, KN538855.1_FG014, KN538887.1_FG003, KN538892.1_FG003, KN539077.1_FG006, KN539082.1_FG007, KN539084.1_FG006, KN539119.1_FG013, KN539200.1_FG008, KN539211.1_FG001, KN539256.1_FG013, KN539336.1_FG008, KN539361.1_FG002, KN539393.1_FG008, KN539431.1_FG006, KN539528.1_FG002, KN539630.1_FG007,
KN539646.1_FG006, KN539660.1_FG002, KN539674.1_FG011, KN539860.1_FG002, KN539951.1_FG003, KN539978.1_FG002, KN540164.1_FG005, KN540221.1_FG001, KN540256.1_FG003, KN540259.1_FG004, KN540351.1_FG006, KN540470.1_FG001, KN540504.1_FG006, KN540516.1_FG009, KN540584.1_FG002, KN541209.1_FG008, KN541225.1_FG001, KN541850.1_FG001, KN542895.1_FG002

Targets with a motif in a conserved element (99):
KN539818.1_FG006, KN538798.1_FG004, KN538898.1_FG020, KN539051.1_FG008, KN539192.1_FG013, KN539481.1_FG001, KN538724.1_FG009, KN538864.1_FG013, KN538740.1_FG054, KN539385.1_FG001, KN538852.1_FG010, KN538713.1_FG104, KN538847.1_FG004, KN538814.1_FG018, KN538811.1_FG008, KN540238.1_FG003, KN540121.1_FG001, KN540234.1_FG005, KN539682.1_FG001, KN538724.1_FG016, KN538682.1_FG094, KN543060.1_FG001, KN539289.1_FG001, KN539119.1_FG001, KN538713.1_FG079,
KN541430.1_FG001, KN542258.1_FG001, KN538724.1_FG060, KN538681.1_FG015, KN538867.1_FG002, KN538715.1_FG023, KN538807.1_FG047, KN538681.1_FG067, KN538699.1_FG016, KN538697.1_FG012, KN540299.1_FG003, KN538696.1_FG052, KN538846.1_FG011, KN541058.1_FG002, KN539248.1_FG009, KN539113.1_FG010, KN538686.1_FG167, KN539040.1_FG006, KN539092.1_FG005, KN538689.1_FG004, KN538919.1_FG008, KN542816.1_FG002, KN538686.1_FG163, KN542814.1_FG001, KN539518.1_FG004,
KN538869.1_FG009, KN538891.1_FG010, KN540269.1_FG001, KN538908.1_FG008, KN538914.1_FG003, KN538793.1_FG033, KN539076.1_FG009, KN539648.1_FG001, KN540320.1_FG001, KN539214.1_FG007, KN538797.1_FG014, KN540278.1_FG009, KN538750.1_FG006, KN541374.1_FG002, KN538834.1_FG010, KN538812.1_FG046, KN539258.1_FG003, KN538753.1_FG055, KN538718.1_FG023, KN538812.1_FG018, KN541450.1_FG001, KN539465.1_FG006, KN538762.1_FG011, KN539290.1_FG006, KN538753.1_FG004,
KN538705.1_FG028, KN539242.1_FG004, KN541399.1_FG003, KN538731.1_FG062, KN538845.1_FG045, KN538894.1_FG015, KN539717.1_FG006, KN540858.1_FG004, KN539641.1_FG010, KN538902.1_FG008, KN539374.1_FG011, KN538701.1_FG049, KN541942.1_FG002, KN539445.1_FG007, KN538912.1_FG002, KN538979.1_FG002, KN540912.1_FG001, KN538701.1_FG004, KN539181.1_FG012, KN539219.1_FG005, KN538926.1_FG010, KN539824.1_FG001, KN539989.1_FG002, KN538876.1_FG016
